One subsystem of EMBL GEMs Hirschia maritima DSM 19733, a genome-scale metabolic model of Hirschia maritima DSM 19733: 28 reactions and 17 genes.
The model file names no subsystems; reactions are grouped by the subsystem or pathway that their identifiers have in BiGG, VMH, KEGG or MetaCyc, so a group may be only a fragment of its pathway.

- Calcium [cytosol] + Sodium [periplasm] <-> Sodium [cytosol] + Calcium [periplasm]. Calcium / sodium antiporter (1:1), encoded by WP_018997674.1.
- H+ [cytosol] + 2 Chloride [periplasm] -> 2 Chloride [cytosol] + H+ [periplasm]. Chloride transport out via proton antiport (2:1) (periplasm), no gene assigned.
- Co2+ [cytosol] + H+ [periplasm] -> H+ [cytosol] + Co2+ [periplasm]. Cobalt (Co+2) transport out via proton antiport (periplasm), encoded by WP_033404446.1.
- 4 Cu+ + 4 H+ + O2 -> 4 Cu2+ + 2 H2O in the periplasm. Cuprous Oxidase (Cu+1) (EC 1.16.3), encoded by WP_018998472.1.
- Cu2+ [periplasm] -> Cu2+ [cytosol]. Copper transport in via permease (no H+), no gene assigned.
- Reduced FMN + Methanesulfonate + O2 -> Formaldehyde + FMN + H+ + H2O + Sulfite in the cytosol. FMNH2-dependent monooxygenase (methanesulfonate) (EC 1.14.14.5), no gene assigned.
- ATP [cytosol] + H2O [cytosol] + Fe-enterobactin [periplasm] -> ADP [cytosol] + Fe-enterobactin [cytosol] + H+ [cytosol] + Phosphate [cytosol]. Fe-enterobactin transport via ABC system (periplasm) (EC 3.6.3.34), no gene assigned.
- FADH2 + 2 Fe-enterobactin -> 2 Enterochelin + FAD + 2 Fe2+ + 2 H+ in the cytosol. Fe-enterobactin reduction (Fe(III)-unloading), no gene assigned.
- Fe2+ [cytosol] + H+ [periplasm] -> H+ [cytosol] + Fe2+ [periplasm]. Iron (Fe+2) transport out via proton antiport (periplasm), encoded by WP_033404446.1.
- ATP [cytosol] + H2O [cytosol] + Fe2+ [periplasm] -> ADP [cytosol] + Fe2+ [cytosol] + H+ [cytosol] + Phosphate [cytosol]. Iron (II) transport via ABC system (periplasm), encoded by WP_018995448.1 or WP_051089145.1.
- Fe2+ [periplasm] + H+ [periplasm] -> Fe2+ [cytosol] + H+ [cytosol]. Iron (II) transport in via proton symport (periplasm), encoded by WP_018997130.1.
- 4 Fe2+ + 4 H+ + O2 -> 4 Fe3+ + 2 H2O in the periplasm. Ferroxidase (EC 1.16.3.1), encoded by WP_018998472.1.
- ATP [cytosol] + H2O [cytosol] + Fe3+ [periplasm] -> ADP [cytosol] + Fe3+ [cytosol] + H+ [cytosol] + Phosphate [cytosol]. Iron (III) transport via ABC system (periplasm to cytoplasm) (EC 3.6.3.30), encoded by WP_018996850.1 and WP_018996851.1 and WP_018996852.1.
- Enterochelin [periplasm] + H+ [periplasm] -> H+ [cytosol] + Enterochelin [extracellular space]. Enterochelin transport (secretion periplasm), encoded by WP_018996641.1.
- Mn2+ [cytosol] + H+ [periplasm] -> H+ [cytosol] + Mn2+ [periplasm]. Manganese (Mn+2) transport out via proton antiport (periplasm), encoded by WP_033404446.1.
- Sodium [cytosol] + H+ [periplasm] -> H+ [cytosol] + Sodium [periplasm]. Sodium transport out via proton antiport (cytoplasm to periplasm), encoded by WP_018997442.1 or WP_018998335.1.
- Ammonium [periplasm] <-> Ammonium [cytosol]. Ammonia reversible transport (periplasm), encoded by WP_026296738.1 (can also be spontaneous).
- Nickel [cytosol] + H+ [periplasm] -> H+ [cytosol] + Nickel [periplasm]. Nickle (Ni+2) transport out via proton antiport (periplasm), encoded by WP_033404446.1.
- O2 [periplasm] <-> O2 [cytosol]. O2 transport via diffusion (periplasm), spontaneous (no gene).
- ATP [cytosol] + H2O [cytosol] + Salmochelin-S4-Fe-III [periplasm] -> ADP [cytosol] + H+ [cytosol] + Phosphate [cytosol] + Salmochelin-S4-Fe-III [cytosol]. Salmochelin S4 Fe III transport via ABC system periplasm, no gene assigned.
- FADH2 + 2 Salmochelin-S4-Fe-III -> FAD + 2 Fe2+ + 2 H+ + 2 Salmochelin-S4 in the cytosol. Salmochelin S4 Fe III reduction Fe III unloading, no gene assigned.
- H+ [periplasm] + Salmochelin-S4 [periplasm] -> H+ [cytosol] + Salmochelin-S4 [extracellular space]. Salmochelin S4 transport secretion periplasm, no gene assigned.
- H+ [periplasm] + Sulfate [periplasm] -> H+ [cytosol] + Sulfate [cytosol]. Sulfate transport in via proton symport (periplasm to cytoplasm), no gene assigned.
- Zinc [cytosol] + H+ [periplasm] -> H+ [cytosol] + Zinc [periplasm]. Zinc (Zn+2) transport out via proton antiport (periplasm), encoded by WP_033404446.1.
- Cadmium [cytosol] + H+ [periplasm] -> H+ [cytosol] + Cadmium [periplasm]. Cadmium (Cd+2) transport out via proton antiport (periplasm), encoded by WP_033404446.1.
- Cadmium [periplasm] -> Cadmium [cytosol]. Cadmium (+2) transport in via permease (no H+), no gene assigned.
- H+ [periplasm] + Potassium [periplasm] -> H+ [cytosol] + Potassium [cytosol]. Potassium transport in via proton symport (periplasm), encoded by WP_018996954.1 or (WP_018996954.1 and WP_018997705.1).
- Potassium [cytosol] + H+ [periplasm] -> H+ [cytosol] + Potassium [periplasm]. Potassium transport out via proton antiport (periplasm), encoded by WP_018996474.1 or WP_018997728.1 or WP_018998335.1.

Genes: WP_018997674.1, WP_033404446.1, WP_018998472.1, WP_018995448.1, WP_051089145.1, WP_018997130.1, WP_018996850.1, WP_018996851.1, WP_018996852.1, WP_018996641.1, WP_018996954.1, WP_018997705.1, WP_018996474.1, WP_018997728.1, WP_018998335.1, WP_018997442.1, WP_026296738.1

Subsystem: Inorganic Ion Transport and Metabolism